Siroheme biosynthesis in Syntrophus gentianae

Class: Porphyrin-containing compound metabolism. Proteins placed by automatic annotation (unreviewed entries).

Sub-pathway: sirohydrochlorin from precorrin-2
Step 1 of 1: precorrin-2 dehydrogenase (EC 1.3.1.76). Genes: SAMN04489760_13625 (A0A1H8AI43)
  precorrin-2 + NAD(+) = sirohydrochlorin + NADH + 2 H(+) [RHEA:15613]

Not placed at a step:
Other members. Genes: SAMN04489760_13621 (A0A1H8AHZ2)
